Organism: Gordonibacter massiliensis (ex Traore et al. 2017). Proteins placed by automatic annotation (unreviewed entries).

Sub-pathway: 1,4-dihydroxy-2-naphthoate from chorismate
Step 2 of 7: 2-succinyl-5-enolpyruvyl-6-hydroxy-3-cyclohexene-1-carboxylic-acid synthase (EC 2.2.1.9). Genes: menD (H7313_00595, A0A842JBJ3)
  isochorismate + 2-oxoglutarate + H(+) = 5-enolpyruvoyl-6-hydroxy-2-succinyl-cyclohex-3-ene-1-carboxylate + CO2 [RHEA:25593]
Step 3 of 7: 2-succinyl-6-hydroxy-2,4-cyclohexadiene-1-carboxylate synthase (EC 4.2.99.20). Genes: menH (H7313_00590, A0A842JFT1)
  5-enolpyruvoyl-6-hydroxy-2-succinyl-cyclohex-3-ene-1-carboxylate = (1R,6R)-6-hydroxy-2-succinyl-cyclohexa-2,4-diene-1-carboxylate + pyruvate [RHEA:25597]
Step 6 of 7: 1,4-dihydroxy-2-naphthoyl-CoA synthase (EC 4.1.3.36). Genes: menB (H7313_00575, A0A842J820)
  2-succinylbenzoyl-CoA + H(+) = 1,4-dihydroxy-2-naphthoyl-CoA + H2O [RHEA:26562]

Not placed at a step:
Other members. Genes: menC (H7313_00570, A0A842JAP0)

Pathway: 1,4-dihydroxy-2-naphthoate biosynthesis (quinol/quinone metabolism) in Gordonibacter massiliensis (ex Traore et al. 2017).
